Cytoskeleton organisation > actin and tubulin folding > Prefoldin co-chaperone complex > component PFD6
Lactuca sativa, MapMan bin assignment (PLAZA 5.0)

Identifier: 20.3.2.6
Parent bin: Cytoskeleton organisation > actin and tubulin folding > Prefoldin co-chaperone complex

Genes assigned to this bin (2):
- Lsat_1_v5_gn_1_91801
- Lsat_1_v5_gn_5_30841
